NAD Metabolism in Ventosimonas gracilis CV58
Subsystem of EMBL GEMs Ventosimonas gracilis CV58, a genome-scale metabolic model of Ventosimonas gracilis CV58. It holds 4 reactions and 2 genes.
The model file names no subsystems; reactions are grouped by the subsystem or pathway that their identifiers have in BiGG, VMH, KEGG or MetaCyc, so a group may be only a fragment of its pathway.

1. Nicotinate-mononucleotide adenylyltransferase (NADS2), EC 6.3.5.1
   ATP + Deamino-NAD+ + L-Glutamine + H2O → AMP + L-Glutamate + H+ + NAD+ + Diphosphate  (cytosol)
   Genes: WP_068386289.1

2. Nicotinamide ribonucleotide phosphohydrolase (NMNHYD), EC 3.1.3.5
   H2O + NMN → Phosphate + N Ribosylnicotinamide C11H15N2O5  (cytosol)
   Genes: WP_068388263.1

3. Nucleotide phosphatase (NP1), EC 2.4.2.1
   H+ + Nicotinate + Alpha-D-Ribose 1-phosphate → Phosphate + Nicotinate D-ribonucleoside  (cytosol)

4. Nicotinate D-ribonucleotide synthase (ATP) (NICRNS), EC 2.7.1.173
   ATP + Nicotinate D-ribonucleoside → ADP + H+ + Nicotinate D-ribonucleotide  (cytosol)
   Genes: WP_068388263.1